Organism: Streptomyces fagopyri. Proteins placed by automatic annotation (unreviewed entries).

Sub-pathway: 4-amino-2-methyl-5-diphosphomethylpyrimidine from 5-amino-1-(5-phospho-D-ribosyl)imidazole
Step 2 of 3: hydroxymethylpyrimidine kinase (EC 2.7.1.49); phosphooxymethylpyrimidine kinase (EC 2.7.4.7). Genes: thiD (GFH48_07825, A0A5Q0L820)
  4-amino-5-hydroxymethyl-2-methylpyrimidine + ATP = 4-amino-2-methyl-5-(phosphooxymethyl)pyrimidine + ADP + H(+) [RHEA:23096]
  4-amino-2-methyl-5-(phosphooxymethyl)pyrimidine + ATP = 4-amino-2-methyl-5-(diphosphooxymethyl)pyrimidine + ADP [RHEA:19893]

Sub-pathway: thiamine phosphate from 4-amino-2-methyl-5-diphosphomethylpyrimidine and 4-methyl-5-(2-phosphoethyl)-thiazole
Step 1 of 1: thiamine phosphate synthase (EC 2.5.1.3). Genes: thiE (GFH48_29415, A0A5Q0LID2)
  4-methyl-5-(2-phosphooxyethyl)-thiazole + 4-amino-2-methyl-5-(diphosphooxymethyl)pyrimidine + H(+) = thiamine phosphate + diphosphate [RHEA:22328]
  2-(2-carboxy-4-methylthiazol-5-yl)ethyl phosphate + 4-amino-2-methyl-5-(diphosphooxymethyl)pyrimidine + 2 H(+) = thiamine phosphate + CO2 + diphosphate [RHEA:47848]
  2-[(2R,5Z)-2-carboxy-4-methylthiazol-5(2H)-ylidene]ethyl phosphate + 4-amino-2-methyl-5-(diphosphooxymethyl)pyrimidine + 2 H(+) = thiamine phosphate + CO2 + diphosphate [RHEA:47844]

Sub-pathway: thiamine diphosphate from thiamine phosphate
Step 1 of 1: thiamine-phosphate kinase (EC 2.7.4.16). Genes: thiL (GFH48_13105, A0A5Q0LAM2)
  thiamine phosphate + ATP = thiamine diphosphate + ADP [RHEA:15913]

Not placed at a step:
Member: glycine oxidase (EC 1.4.3.19). Genes: thiO (GFH48_29390, A0A5Q0LJU0)
  glycine + O2 + H2O = glyoxylate + H2O2 + NH4(+) [RHEA:11532]
Member: phosphomethylpyrimidine synthase (EC 4.1.99.17). Genes: thiC (GFH48_20930, A0A5Q0LEY4)
  5-amino-1-(5-phospho-beta-D-ribosyl)imidazole + S-adenosyl-L-methionine = 4-amino-2-methyl-5-(phosphooxymethyl)pyrimidine + CO + 5'-deoxyadenosine + formate + L-methionine + 3 H(+) [RHEA:24840]
Member: thiazole synthase (EC 2.8.1.10). Genes: thiG (GFH48_29380, A0A5Q0LJ84)
  [ThiS sulfur-carrier protein]-C-terminal-Gly-aminoethanethioate + 2-iminoacetate + 1-deoxy-D-xylulose 5-phosphate = [ThiS sulfur-carrier protein]-C-terminal Gly-Gly + 2-[(2R,5Z)-2-carboxy-4-methylthiazol-5(2H)-ylidene]ethyl phosphate + 2 H2O + H(+) [RHEA:26297]

Pathway: thiamine diphosphate biosynthesis (cofactor biosynthesis) in Streptomyces fagopyri.
